A KEGG organism pathway
Organism: Rubrobacter radiotolerans (Prokaryotes > Bacteria > Actinomycetota > Rubrobacter)
Projected from a reference pathway through KEGG orthologs, so not all of it need apply to this organism.

Genes
RradSPS_2107: putative acyl-CoA transferases/carnitine dehydratase [K01796; EC 5.1.99.4]
RradSPS_0640: Acyl-CoA synthetases (AMP-forming)/AMP-acid ligases II [K01897; EC 6.2.1.3]
RradSPS_1842: Long-chain acyl-CoA synthetases (AMP-forming) [K01897; EC 6.2.1.3]
RradSPS_2083: Acyl-CoA synthetases (AMP-forming)/AMP-acid ligases II [K01897; EC 6.2.1.3]
RradSPS_2806: AMP-binding enzyme [K01897; EC 6.2.1.3]
RradSPS_2069: NTP pyrophosphohydrolases containing a Zn-finger probably nucleic-acid-binding [K03426; EC 3.6.1.22]
RradSPS_1897: HAD-SF-IB-hyp1: HAD hydrolase, family IB [K13356; EC 1.2.1.84]
RradSPS_2517: FAD dependent oxidoreductase [K00273; EC 1.4.3.3]
RradSPS_1621: HMGL-like [K01640; EC 4.1.3.4]
RradSPS_0327: Superoxide dismutase [K04564; EC 1.15.1.1]

This pathway is Peroxisome - Rubrobacter radiotolerans.
KEGG pathway rrd04146
Class: Cellular Processes > Transport and catabolism
